3-deoxy-D-manno-octulosonate biosynthesis in Sulfurospirillum halorespirans DSM 13726

Class: Carbohydrate biosynthesis. Proteins placed by automatic annotation (unreviewed entries).

Sub-pathway: 3-deoxy-D-manno-octulosonate from D-ribulose 5-phosphate
Step 2 of 3: 3-deoxy-8-phosphooctulonate synthase (EC 2.5.1.55). Genes: kdsA (SHALO_2193, A0A1D7TM25)
  D-arabinose 5-phosphate + phosphoenolpyruvate + H2O = 3-deoxy-alpha-D-manno-2-octulosonate-8-phosphate + phosphate [RHEA:14053]
